Organism: Avena sativa

Inferred computationally, by protein orthology, from the curated rice pathway; names of forms and residue numbers follow that pathway's proteins.

Steps (the source gives no order):

Step 1. Lipoxygenase
LINA + O2 -> 13-HPOD
Compartment: cytosol
Where:
  LINA = linoleic acid
  13-HPOD = 13(S)-HPODE

Step 2. O2+linolenate->13-HPOT
ALA + O2 -> 13-HPOT
Compartment: cytosol
Catalysed by: Linoleate 13S-lipoxygenase., linoleate 13S-lipoxygenase activity (EC 1.13.11.12)
Where:
  ALA = alpha-linolenic acid
  13-HPOT = (9Z,11E,13S,15Z)-13-hydroperoxyoctadeca-9,11,15-trienoic acid
  Linoleate 13S-lipoxygenase. = any of Homologues of lipoxygenase protein (LOC_OS03G08220.1), Homologues of lipoxygenase protein (LOC_OS04G37430.1), Homologues of lipoxygenase (LOC_OS02G10120.1), Homologues of lipoxygenase (LOC_OS08G39850.1), Homologues of lipoxygenase 2.1 (LOC_OS12G37260.1)
  Homologues of lipoxygenase protein (LOC_OS03G08220.1) = any of AVESA.00001b.r3.1Dg0003222, AVESA.00001b.r3.4Cg0001301, AVESA.00001b.r3.4Ag0002237
  Homologues of lipoxygenase protein (LOC_OS04G37430.1) = any of AVESA.00001b.r3.2Dg0003805, AVESA.00001b.r3.2Cg0001981, AVESA.00001b.r3.2Ag0001243
  Homologues of lipoxygenase (LOC_OS02G10120.1) = any of AVESA.00001b.r3.6Ag0000268, AVESA.00001b.r3.6Ag0000245, AVESA.00001b.r3.2Dg0001159, AVESA.00001b.r3.7Dg0003362, AVESA.00001b.r3.2Dg0001160, AVESA.00001b.r3.6Cg0002040, AVESA.00001b.r3.6Cg0002042, AVESA.00001b.r3.7Ag0000785, AVESA.00001b.r3.6Cg0002043, AVESA.00001b.r3.6Ag0000269
  Homologues of lipoxygenase (LOC_OS08G39850.1) = any of AVESA.00001b.r3.5Cg0000046, AVESA.00001b.r3.7Dg0000509, AVESA.00001b.r3.7Ag0001531
  Homologues of lipoxygenase 2.1 (LOC_OS12G37260.1) = any of AVESA.00001b.r3.4Ag0001304, AVESA.00001b.r3.4Dg0001649
Follows, from another pathway: a phosphatidylcholine+H2O->a 1-acyl-2-lyso-glycerophosphocholine+linolenate

Participating genes (21): AVESA.00001b.r3.1Dg0003222, AVESA.00001b.r3.2Ag0001243, AVESA.00001b.r3.2Cg0001981, AVESA.00001b.r3.2Dg0001159, AVESA.00001b.r3.2Dg0001160, AVESA.00001b.r3.2Dg0003805, AVESA.00001b.r3.4Ag0001304, AVESA.00001b.r3.4Ag0002237, AVESA.00001b.r3.4Cg0001301, AVESA.00001b.r3.4Dg0001649, AVESA.00001b.r3.5Cg0000046, AVESA.00001b.r3.6Ag0000245, AVESA.00001b.r3.6Ag0000268, AVESA.00001b.r3.6Ag0000269, AVESA.00001b.r3.6Cg0002040, AVESA.00001b.r3.6Cg0002042, AVESA.00001b.r3.6Cg0002043, AVESA.00001b.r3.7Ag0000785, AVESA.00001b.r3.7Ag0001531, AVESA.00001b.r3.7Dg0000509, AVESA.00001b.r3.7Dg0003362

These steps make up the pathway: 13-LOX and 13-HPL pathway
Plant Reactome R-ASA-1119618; GO: lipoxygenase pathway (GO:0019372)

Part of: Secondary metabolism